Polypeptide chain elongation in Deinococcus puniceus

Class: Protein biosynthesis. Proteins placed by automatic annotation (unreviewed entries).

Other members. Genes: efp (SU48_02935, A0A172T7U4)
